# RNA processing > organelle machinery > RNA modification > C-to-U RNA editing > PPR-type RNA editing factor activities > RNA editing factor (MEF25)

Organism: Asparagus officinalis
Source: MapMan bin assignment (PLAZA 5.0)

Genes assigned to this bin (1):
- evm.TU.AsparagusV1_09.1068.V1.1

Identifier: 16.11.3.3.4.30
Parent bin: RNA processing > organelle machinery > RNA modification > C-to-U RNA editing > PPR-type RNA editing factor activities
